Pathway: flecainde pharmacodynamics pathway
Species: Chlorocebus sabaeus
Database: Rat Genome Database Pathway Ontology annotations
Description: The pathway of flecainide-target interaction and of the biochemical or physiological responses to drug. The drug is an antiarrhythmic agent that acts by blocking sodium and possibly other channels in cardiomyocytes. Genetic variations can cause differences in the response of the organism to the drug.
Identifier: PW:0002033
Parent terms: is a flecainide drug pathway
Evidence codes: ISO sequence orthology

Genes annotated directly: ISO from SMPDB (59):
- TNNT2 (troponin T2, cardiac type)
- KCND3 (potassium voltage-gated channel subfamily D member 3)
- KCNJ8 (potassium inwardly rectifying channel subfamily J member 8)
- CHRM2 (cholinergic receptor muscarinic 2)
- KCNQ1 (potassium voltage-gated channel subfamily Q member 1)
- RYR2 (ryanodine receptor 2)
- KCNJ2 (potassium inwardly rectifying channel subfamily J member 2)
- PLCB1 (phospholipase C beta 1)
- KCNH2 (potassium voltage-gated channel subfamily H member 2)
- TPM2 (tropomyosin 2)
- PRKAR1A (protein kinase cAMP-dependent type I regulatory subunit alpha)
- ATP1B1 (ATPase Na+/K+ transporting subunit beta 1)
- TNNI1 (troponin I1, slow skeletal type)
- TNNI3 (troponin I3, cardiac type)
- KCNJ3 (potassium inwardly rectifying channel subfamily J member 3)
- CALM1 (calmodulin 1)
- TNNI2 (troponin I2, fast skeletal type)
- DLG1 (discs large MAGUK scaffold protein 1)
- ITPR1 (inositol 1,4,5-trisphosphate receptor type 1)
- KCNA5 (potassium voltage-gated channel subfamily A member 5)
- HCN4 (hyperpolarization activated cyclic nucleotide gated potassium channel 4)
- ATP1B2 (ATPase Na+/K+ transporting subunit beta 2)
- FXYD2 (FXYD domain containing ion transport regulator 2)
- TPM1 (tropomyosin 1)
- ABCC8 (ATP binding cassette subfamily C member 8)
- TNNC2 (troponin C2, fast skeletal type)
- KCNE1 (potassium voltage-gated channel subfamily E regulatory subunit 1)
- ATP1A2 (ATPase Na+/K+ transporting subunit alpha 2)
- TNNT3 (troponin T3, fast skeletal type)
- CACNA2D2 (calcium voltage-gated channel auxiliary subunit alpha2delta 2)
- SNTB1 (syntrophin beta 1)
- ATP1B4 (ATPase Na+/K+ transporting family member beta 4)
- TNNC1 (troponin C1, slow skeletal and cardiac type)
- KCNJ4 (potassium inwardly rectifying channel subfamily J member 4)
- SNTB2 (syntrophin beta 2)
- ATP1A1 (ATPase Na+/K+ transporting subunit alpha 1)
- TNNT1 (troponin T1, slow skeletal type)
- SNTA1 (syntrophin alpha 1)
- MYLK (myosin light chain kinase)
- CACNB1 (calcium voltage-gated channel auxiliary subunit beta 1)
- CACNA1H (calcium voltage-gated channel subunit alpha1 H)
- CACNA1G (calcium voltage-gated channel subunit alpha1 G)
- AGTR1 (angiotensin II receptor type 1)
- KCNJ5 (potassium inwardly rectifying channel subfamily J member 5)
- KCNE2 (potassium voltage-gated channel subfamily E regulatory subunit 2)
- PRKACA (protein kinase cAMP-activated catalytic subunit alpha)
- SCN5A (sodium voltage-gated channel alpha subunit 5)
- ATP1B3 (ATPase Na+/K+ transporting subunit beta 3)
- ATP1A3 (ATPase Na+/K+ transporting subunit alpha 3)
- ADRB1 (adrenoceptor beta 1)
- PLN (phospholamban)
- KCNJ11 (potassium inwardly rectifying channel subfamily J member 11)
- KCNIP2 (potassium voltage-gated channel interacting protein 2)
- ABCC9 (ATP binding cassette subfamily C member 9)
- SLC8A1 (solute carrier family 8 member A1)
- KCNK1 (potassium two pore domain channel subfamily K member 1)
- CACNA1C (calcium voltage-gated channel subunit alpha1 C)
- ATP1A4 (ATPase Na+/K+ transporting subunit alpha 4)
- ATP2A2 (ATPase sarcoplasmic/endoplasmic reticulum Ca2+ transporting 2)
